# Glycosphingolipid biosynthesis - ganglio series - Momordica charantia (bitter melon)
KEGG pathway mcha00604
Organism: Momordica charantia (bitter melon) (Eukaryotes > Plants > Eudicots > Cucumber family)
The steps and any description are KEGG's general ones. This genome's genes are matched to them by orthology.
Class: Metabolism > Glycan biosynthesis and metabolism

## Reactions
GM1 => GM2. GM1 + H2O <=> GM2 + D-Galactose (R06010, EC 3.2.1.23). Catalysed by beta-galactosidase: BGAL17 (111016956).
GM2 => GM3. GM2 + H2O <=> GM3 + N-Acetyl-D-galactosamine (R06004, EC 3.2.1.52). Catalysed by hexosaminidase: HEXO1 (111010081), HEXO3 (111018207), HEXO2 (111020941).
